Glyoxylate cycle in Rhizoctonia solani

Class: Carbohydrate metabolism. Proteins placed by automatic annotation (unreviewed entries).

Sub-pathway: (S)-malate from isocitrate
Step 2 of 2: malate synthase (EC 2.3.3.9). Genes: Mls1 (RSOLAG22IIIB_05215, A0A0K6G3W2)
  glyoxylate + acetyl-CoA + H2O = (S)-malate + CoA + H(+) [RHEA:18181]
